L-kynurenine degradation in Nocardia ninae NBRC 108245

Class: Amino-acid degradation. Proteins placed by automatic annotation (unreviewed entries).

Sub-pathway: L-alanine and anthranilate from L-kynurenine
Step 1 of 1: kynureninase (EC 3.7.1.3). Genes: kynU (NN4_26180, A0A511MBX6), NN4_52120 (A0A511MJ85)
  3-hydroxy-L-kynurenine + H2O = 3-hydroxyanthranilate + L-alanine + H(+) [RHEA:25143]
  L-kynurenine + H2O = anthranilate + L-alanine + H(+) [RHEA:16813]
